Organism: Micractinium conductrix. Proteins placed by automatic annotation (unreviewed entries).

Sub-pathway: L-methionine from S-methyl-5-thio-alpha-D-ribose 1-phosphate
Step 1 of 6: S-methyl-5-thioribose-1-phosphate isomerase (EC 5.3.1.23). Genes: C2E20_5065 (A0A2P6VC14)
  5-(methylsulfanyl)-alpha-D-ribose 1-phosphate = 5-(methylsulfanyl)-D-ribulose 1-phosphate [RHEA:19989]
Step 2 of 6: methylthioribulose 1-phosphate dehydratase (EC 4.2.1.109). Genes: C2E20_3513 (A0A2P6VGW7)
  5-(methylsulfanyl)-D-ribulose 1-phosphate = 5-methylsulfanyl-2,3-dioxopentyl phosphate + H2O [RHEA:15549]
Step 5 of 6: acireductone dioxygenase (Fe(2+)-requiring) (EC 1.13.11.54); acireductone dioxygenase (Ni(2+)-requiring) (EC 1.13.11.53). Genes: C2E20_8868 (A0A2P6V054)
  1,2-dihydroxy-5-(methylsulfanyl)pent-1-en-3-one + O2 = 4-methylsulfanyl-2-oxobutanoate + formate + 2 H(+) [RHEA:24504]
  1,2-dihydroxy-5-(methylsulfanyl)pent-1-en-3-one + O2 = 3-(methylsulfanyl)propanoate + CO + formate + 2 H(+) [RHEA:14161]

Pathway: L-methionine biosynthesis via salvage pathway (amino-acid biosynthesis) in Micractinium conductrix.
